Pathway: Fatty acid biosynthesis - Listeria swaminathanii UTK S2-0008
KEGG pathway liwa00061
Organism: Listeria swaminathanii UTK S2-0008
Projected from a reference pathway through KEGG orthologs, so not all of it need apply to this organism.
Only part of this genome's gene assignments is listed here.
Class: Metabolism > Lipid metabolism

[Reactions]
  Acetyl-[acyl-carrier protein] + Malonyl-[acyl-carrier protein] => Acetoacetyl-[acp]. Acetyl-[acyl-carrier protein] + Malonyl-[acyl-carrier protein] <=> Acetoacetyl-[acp] + CO2 + Acyl-carrier protein (R04355, EC 2.3.1.179). Catalysed by 3-oxoacyl-[acyl-carrier-protein] synthase II: fabF (QJV29_011060).
  Butyryl-[acp] + Malonyl-[acyl-carrier protein] => 3-Oxohexanoyl-[acp]. Butyryl-[acp] + Malonyl-[acyl-carrier protein] <=> 3-Oxohexanoyl-[acp] + CO2 + Acyl-carrier protein (R04952, EC 2.3.1.179). Catalysed by 3-oxoacyl-[acyl-carrier-protein] synthase II: fabF.
  Hexanoyl-[acp] + Malonyl-[acyl-carrier protein] => 3-Oxooctanoyl-[acp]. Hexanoyl-[acp] + Malonyl-[acyl-carrier protein] <=> 3-Oxooctanoyl-[acp] + CO2 + Acyl-carrier protein (R04957, EC 2.3.1.179). Catalysed by 3-oxoacyl-[acyl-carrier-protein] synthase II: fabF.
  Octanoyl-[acp] + Malonyl-[acyl-carrier protein] => 3-Oxodecanoyl-[acp]. Octanoyl-[acp] + Malonyl-[acyl-carrier protein] <=> 3-Oxodecanoyl-[acp] + CO2 + Acyl-carrier protein (R04960, EC 2.3.1.179). Catalysed by 3-oxoacyl-[acyl-carrier-protein] synthase II: fabF.
  Decanoyl-[acp] + Malonyl-[acyl-carrier protein] => 3-Oxododecanoyl-[acp]. Decanoyl-[acp] + Malonyl-[acyl-carrier protein] <=> 3-Oxododecanoyl-[acp] + CO2 + Acyl-carrier protein (R04963, EC 2.3.1.179). Catalysed by 3-oxoacyl-[acyl-carrier-protein] synthase II: fabF.
  Dodecanoyl-[acyl-carrier protein] + Malonyl-[acyl-carrier protein] => 3-Oxotetradecanoyl-[acp]. Dodecanoyl-[acyl-carrier protein] + Malonyl-[acyl-carrier protein] <=> 3-Oxotetradecanoyl-[acp] + CO2 + Acyl-carrier protein (R04726, EC 2.3.1.179). Catalysed by 3-oxoacyl-[acyl-carrier-protein] synthase II: fabF.
  Tetradecanoyl-[acp] + Malonyl-[acyl-carrier protein] => 3-Oxohexadecanoyl-[acp]. Tetradecanoyl-[acp] + Malonyl-[acyl-carrier protein] <=> 3-Oxohexadecanoyl-[acp] + CO2 + Acyl-carrier protein (R04968, EC 2.3.1.179). Catalysed by 3-oxoacyl-[acyl-carrier-protein] synthase II: fabF.
  Acetyl-CoA + Malonyl-[acyl-carrier protein] => Acetoacetyl-[acp]. Acetyl-CoA + Malonyl-[acyl-carrier protein] <=> Acetoacetyl-[acp] + CoA + CO2 (R10707, EC 2.3.1.180). Catalysed by 3-oxoacyl-[acyl-carrier-protein] synthase III: fabH (QJV29_011065).
  Acyl-[acyl-carrier protein] + Malonyl-[acyl-carrier protein] => 3-Oxoacyl-[acyl-carrier protein]. Acyl-[acyl-carrier protein] + Malonyl-[acyl-carrier protein] <=> 3-Oxoacyl-[acyl-carrier protein] + CO2 + Acyl-carrier protein (R02768, EC 2.3.1.179). Catalysed by 3-oxoacyl-[acyl-carrier-protein] synthase II: fabF.
  Hexadecanoyl-[acp] + Malonyl-[acyl-carrier protein] => 3-Oxostearoyl-[acp]. Hexadecanoyl-[acp] + Malonyl-[acyl-carrier protein] <=> 3-Oxostearoyl-[acp] + Acyl-carrier protein + CO2 (R07762, EC 2.3.1.179). Catalysed by 3-oxoacyl-[acyl-carrier-protein] synthase II: fabF.
